Glaesserella parasuis LSR007

Carbohydrate-active enzymes of this genome, by CAZy family (locus or protein name [GenBank protein]).
Taxonomy ID: 738
Lineage: cellular organisms; Bacteria; Pseudomonadati; Pseudomonadota; Gammaproteobacteria; Pasteurellales; Pasteurellaceae; Glaesserella
Glycoside Hydrolases (GH) in 15 proteins; GlycosylTransferases (GT) in 32 proteins; Carbohydrate Esterases (CE) in 2 proteins; Carbohydrate-Binding Modules (CBM) in 5 proteins

GH2 (1): ACM217_00795 [XON32713.1]
GH3 (1): ACM217_05045 (NagZ) [XON32641.1]
GH23 (3): ACM217_02980 [XON32299.1]; ACM217_10035 (MltC) [XON31593.1]; ACM217_05965 (MltF) [XON30921.1]
GH24 (2): ACM217_06145 [XON30955.1]; ACM217_03345 [XON32360.1]
GH29 (1): ACM217_08925 [XON31404.1]
GH32 (1): ACM217_06325 [XON30986.1]
GH35 (1): ACM217_02130 [XON32161.1]
GH77 (1): ACM217_02350 (MalQ) [XON32196.1]
GH102 (1): ACM217_04105 (MltA) [XON32487.1]
GH103 (1): ACM217_04160 [XSS68910.1]
GT2 (6): ACM217_01325 [XON32025.1]; ACM217_06935 [XON31083.1]; ACM217_05010 [XON32635.1]; ACM217_00610 [XON31904.1]; ACM217_05190 [XON32661.1]; ACM217_00605 [XON31903.1]
GT4 (1): ACM217_01350 [XON32030.1]
GT5 (1): ACM217_02585 (GlgA) [XSS68790.1]
GT8 (1): ACM217_05015 [XON32636.1]
GT9 (3): ACM217_05230 [XON32668.1]; ACM217_10870 [XON31730.1]; ACM217_06875 (WaaF) [XON31072.2]
GT19 (1): ACM217_05285 (LpxB) [XON32678.1]
GT25 (3): ACM217_05020 [XON32637.1]; ACM217_05025 [XON32638.1]; ACM217_00595 [XON31901.1]
GT26 (1): ACM217_07065 (WecG) [XON31103.1]
GT28 (1): ACM217_01765 (MurG) [XON32096.1]
GT30 (1): ACM217_08545 (WaaA) [XON31344.1]
GT32 (1): ACM217_07230 [XON31131.1]
GT35 (2): ACM217_04190 [XON32499.1]; ACM217_01650 (GlgP) [XON32079.1]
GT51 (3): ACM217_02400 (MtgA) [XON32204.1]; ACM217_00985 [XON31968.1]; ACM217_07080 (MrcB) [XSS68711.1]
GT52 (1): ACM217_00590 [XON31900.1]
GT56 (1): ACM217_07075 [XON31105.1]
GT119 (2): ACM217_01760 (FtsW) [XON32095.1]; ACM217_11060 (RodA) [XON31759.2]
GT120 (1): ACM217_07070 (WzyE) [XON31104.1]
GT129 (1): ACM217_00600 [XON31902.1]
GTnc (1): ACM217_01310 [XON32022.1]
CE9 (1): ACM217_10305 (NagA) [XON31635.1]
CE11 (1): ACM217_01795 (LpxC) [XON32102.1]
CBM48+GH13 (2): ACM217_02575 (GlgX) [XON32235.1]; ACM217_02570 (GlgB) [XSS68791.1]
CBM50 (3): ACM217_00565 [XON31897.1]; ACM217_07330 (NlpD) [XON31148.1]; ACM217_07335 [XON31149.1]